Phytoene biosynthesis in Rhodococcus koreensis

Class: Carotenoid biosynthesis. Proteins placed by automatic annotation (unreviewed entries).

Other members. Genes: SAMN04490239_8371 (A0A1H5AUU1)
